A KEGG organism pathway
Organism: Citrobacter farmeri (Prokaryotes > Bacteria > Enterobacteria > Citrobacter)
Derived from the reference map by orthology, which does not show that the pathway is active here.

## Genes
CI104_04125: ornithine decarboxylase [K01581; EC 4.1.1.17]
speF (CI104_07780): ornithine decarboxylase SpeF [K01581; EC 4.1.1.17]
petA (CI104_14495): ubiquinol-cytochrome c reductase iron-sulfur subunit [K00411; EC 7.1.1.8]

The pathway described above: Efferocytosis - Citrobacter farmeri
KEGG pathway cfar04148
Class: Cellular Processes > Transport and catabolism
